Pathway: Mycolic acid biosynthesis - Arcobacter aquimarinus
KEGG pathway aaqi00074
Organism: Arcobacter aquimarinus (Prokaryotes > Bacteria > Campylobacterota > Arcobacter)
The steps and any description are KEGG's general ones. This genome's genes are matched to them by orthology.
Class: Metabolism > Lipid metabolism

## Reactions
  Malonyl-CoA + Acyl-carrier protein => Malonyl-[acyl-carrier protein]. Malonyl-CoA + Acyl-carrier protein <=> CoA + Malonyl-[acyl-carrier protein] (R01626, EC 2.3.1.39). Catalysed by [acyl-carrier-protein] S-malonyltransferase: fabD (AAQM_0695).
  Apo-[acyl-carrier protein] => Acyl-carrier protein. CoA + Apo-[acyl-carrier protein] <=> Adenosine 3',5'-bisphosphate + Acyl-carrier protein (R01625, EC 2.7.8.7). Catalysed by holo-[acyl-carrier protein] synthase: acpS (AAQM_0285).
